A KEGG organism pathway
Organism: Sitophilus oryzae (rice weevil) (Eukaryotes > Animals > Insects > Coleoptera)
Projected from a reference pathway through KEGG orthologs, so not all of it need apply to this organism.

## Reactions
- 1D-myo-Inositol 3-phosphate => myo-Inositol. 1D-myo-Inositol 3-phosphate + H2O <=> myo-Inositol + Orthophosphate (R01187, EC 3.1.3.25). Catalysed by myo-inositol-1(or 4)-monophosphatase: 115883872, 115883874, 115883875, 115883876, 115883877, 115883878, 115889629.
- myo-Inositol + CDP-diacylglycerol => 1-Phosphatidyl-D-myo-inositol. CDP-diacylglycerol + myo-Inositol <=> CMP + 1-Phosphatidyl-D-myo-inositol (R01802, EC 2.7.8.11). Catalysed by CDP-diacylglycerol--inositol 3-phosphatidyltransferase: 115877097.
- 1-Phosphatidyl-D-myo-inositol => 1,2-Diacyl-sn-glycerol + Inositol 1-phosphate. 1-Phosphatidyl-D-myo-inositol + H2O <=> Inositol 1-phosphate + 1,2-Diacyl-sn-glycerol (R03332, EC 3.1.4.11). Catalysed by phosphatidylinositol phospholipase C, gamma-1: sl (115878143); phosphatidylinositol phospholipase C, beta: Plc21C (115878390), norpA (115891757); phosphatidylinositol phospholipase C, epsilon: 115881970.
- Inositol 1-phosphate => myo-Inositol. Inositol 1-phosphate + H2O <=> myo-Inositol + Orthophosphate (R01185, EC 3.1.3.25). Catalysed by myo-inositol-1(or 4)-monophosphatase: 115883872, 115883874, 115883875, 115883876, 115883877, 115883878, 115889629.
- 1,2-Diacyl-sn-glycerol => Phosphatidate. ATP + 1,2-Diacyl-sn-glycerol <=> ADP + Phosphatidate (R02240, EC 2.7.1.107). Catalysed by diacylglycerol kinase (ATP): rdgA (115883928), 115883989, Dgkepsilon (115884251), Dgk (115884843), 115886862.
- Phosphatidate => CDP-diacylglycerol. CTP + Phosphatidate <=> Diphosphate + CDP-diacylglycerol (R01799, EC 2.7.7.41). Catalysed by phosphatidate cytidylyltransferase: Gr83 (115886423), 115891580.
- 1-Phosphatidyl-D-myo-inositol => 1-Phosphatidyl-1D-myo-inositol 4-phosphate. ATP + 1-Phosphatidyl-D-myo-inositol <=> ADP + 1-Phosphatidyl-1D-myo-inositol 4-phosphate (R03361, EC 2.7.1.67). Catalysed by phosphatidylinositol 4-kinase A: Pi4KIIIalpha (115881750); phosphatidylinositol 4-kinase type 2: Pi4KIIalpha (115885325); phosphatidylinositol 4-kinase B: fwd (115876971).
- 1-Phosphatidyl-1D-myo-inositol 4-phosphate => 1-Phosphatidyl-D-myo-inositol 4,5-bisphosphate. ATP + 1-Phosphatidyl-1D-myo-inositol 4-phosphate <=> ADP + 1-Phosphatidyl-D-myo-inositol 4,5-bisphosphate (R03469, EC 2.7.1.68). Catalysed by 1-phosphatidylinositol-4-phosphate 5-kinase: PIP5K59B (115890325).
- 1-Phosphatidyl-D-myo-inositol 4,5-bisphosphate => D-myo-Inositol 1,4,5-trisphosphate + 1,2-Diacyl-sn-glycerol. 1-Phosphatidyl-D-myo-inositol 4,5-bisphosphate + H2O <=> D-myo-Inositol 1,4,5-trisphosphate + 1,2-Diacyl-sn-glycerol (R03435, EC 3.1.4.11). Catalysed by phosphatidylinositol phospholipase C, gamma-1: sl; phosphatidylinositol phospholipase C, beta: Plc21C, norpA; phosphatidylinositol phospholipase C, epsilon: 115881970.
- D-myo-Inositol 1,4,5-trisphosphate => 1D-myo-Inositol 1,4-bisphosphate. D-myo-Inositol 1,4,5-trisphosphate + H2O <=> 1D-myo-Inositol 1,4-bisphosphate + Orthophosphate (R03394, EC 3.1.3.56). Catalysed by inositol polyphosphate 5-phosphatase INPP5A: 5PtaseI (115884436).
- 1D-myo-Inositol 1,4-bisphosphate => myo-Inositol 4-phosphate. 1D-myo-Inositol 1,3,4-trisphosphate + H2O <=> D-myo-Inositol 3,4-bisphosphate + Orthophosphate (R03427, EC 3.1.3.57). Catalysed by inositol polyphosphate 1-phosphatase: Ipp (115891502).
- myo-Inositol 4-phosphate => myo-Inositol. myo-Inositol 4-phosphate + H2O <=> myo-Inositol + Orthophosphate (R01186, EC 3.1.3.25). Catalysed by myo-inositol-1(or 4)-monophosphatase: 115883872, 115883874, 115883875, 115883876, 115883877, 115883878, 115889629.
- D-myo-Inositol 1,4,5-trisphosphate => 1D-myo-Inositol 1,3,4,5-tetrakisphosphate. ATP + D-myo-Inositol 1,4,5-trisphosphate <=> ADP + 1D-myo-Inositol 1,3,4,5-tetrakisphosphate (R03433, EC 2.7.1.127). Catalysed by 1D-myo-inositol-triphosphate 3-kinase: 115877849, IP3K2 (115886070), 115887830.
- 1D-myo-Inositol 1,3,4,5-tetrakisphosphate => 1D-myo-Inositol 1,3,4-trisphosphate. 1D-myo-Inositol 1,3,4,5-tetrakisphosphate + H2O <=> 1D-myo-Inositol 1,3,4-trisphosphate + Orthophosphate (R03430, EC 3.1.3.56). Catalysed by inositol polyphosphate 5-phosphatase INPP5A: 5PtaseI.
- 1D-myo-Inositol 1,3,4-trisphosphate => D-myo-Inositol 3,4-bisphosphate. 1D-myo-Inositol 1,4-bisphosphate + H2O <=> myo-Inositol 4-phosphate + Orthophosphate (R03393, EC 3.1.3.57). Catalysed by inositol polyphosphate 1-phosphatase: Ipp.
- 1D-myo-Inositol 1,3,4-trisphosphate => 1D-myo-Inositol 1,3,4,6-tetrakisphosphate. ATP + 1D-myo-Inositol 1,3,4-trisphosphate <=> ADP + 1D-myo-Inositol 1,3,4,6-tetrakisphosphate (R03429, EC 2.7.1.159). Catalysed by inositol-1,3,4-trisphosphate 5/6-kinase / inositol-tetrakisphosphate 1-kinase: 115886107.
- 1D-myo-Inositol 1,3,4,6-tetrakisphosphate => 1D-myo-Inositol 1,3,4,5,6-pentakisphosphate. ATP + 1D-myo-Inositol 1,3,4,6-tetrakisphosphate <=> ADP + 1D-myo-Inositol 1,3,4,5,6-pentakisphosphate (R03478, EC 2.7.1.140). Catalysed by inositol-polyphosphate multikinase: Ipk2 (115881014).
- 1D-myo-Inositol 1,3,4,5,6-pentakisphosphate => Phytic acid. Phytic acid + ADP <=> 1D-myo-Inositol 1,3,4,5,6-pentakisphosphate + ATP (R05202, EC 2.7.1.158). Catalysed by inositol-pentakisphosphate 2-kinase: Ipk1 (115887435).
- Phytic acid => 1-Diphosinositol pentakisphosphate. ATP + Phytic acid <=> ADP + 1-Diphosinositol pentakisphosphate (R05799, EC 2.7.4.24). Catalysed by inositol-hexakisphosphate/diphosphoinositol-pentakisphosphate 1-kinase: l(1)G0196 (115888021).
- 1-Diphosinositol pentakisphosphate => 1D-myo-Inositol 1,5-bis(diphosphate) 2,3,4,6-tetrakisphosphate. ATP + 1-Diphosinositol pentakisphosphate <=> ADP + 1D-myo-Inositol 1,5-bis(diphosphate) 2,3,4,6-tetrakisphosphate (R10548, EC 2.7.4.21). Catalysed by inositol-hexakisphosphate 5-kinase: 115881918.
- Phytic acid => 5-PP-InsP5. ATP + Phytic acid <=> ADP + 5-PP-InsP5 (R09087, EC 2.7.4.21). Catalysed by inositol-hexakisphosphate 5-kinase: 115881918.
- 5-PP-InsP5 => 1D-myo-Inositol 1,5-bis(diphosphate) 2,3,4,6-tetrakisphosphate. ATP + 5-PP-InsP5 <=> ADP + 1D-myo-Inositol 1,5-bis(diphosphate) 2,3,4,6-tetrakisphosphate (R08964, EC 2.7.4.24). Catalysed by inositol-hexakisphosphate/diphosphoinositol-pentakisphosphate 1-kinase: l(1)G0196.
- 1D-myo-Inositol 1,3,4-trisphosphate => D-myo-Inositol 1,3-bisphosphate. 1D-myo-Inositol 1,3,4-trisphosphate + H2O <=> D-myo-Inositol 1,3-bisphosphate + Orthophosphate (R10950, EC 3.1.3.66). Catalysed by inositol polyphosphate-4-phosphatase: 115889869.
- 1D-myo-Inositol 1,3,4,5-tetrakisphosphate => 1D-myo-Inositol 1,3,4,5,6-pentakisphosphate. ATP + 1D-myo-Inositol 1,3,4,5-tetrakisphosphate <=> ADP + 1D-myo-Inositol 1,3,4,5,6-pentakisphosphate (R10953, EC 2.7.1.151). Catalysed by inositol-polyphosphate multikinase: Ipk2.
- D-myo-Inositol 1,4,5-trisphosphate => 1D-myo-Inositol 1,4,5,6-tetrakisphosphate. ATP + D-myo-Inositol 1,4,5-trisphosphate <=> ADP + 1D-myo-Inositol 1,4,5,6-tetrakisphosphate (R05800, EC 2.7.1.151). Catalysed by inositol-polyphosphate multikinase: Ipk2.
- 1D-myo-Inositol 1,4,5,6-tetrakisphosphate => 1D-myo-Inositol 1,3,4,5,6-pentakisphosphate. ATP + 1D-myo-Inositol 1,4,5,6-tetrakisphosphate <=> ADP + 1D-myo-Inositol 1,3,4,5,6-pentakisphosphate (R05801, EC 2.7.1.151). Catalysed by inositol-polyphosphate multikinase: Ipk2.
- 1-Phosphatidyl-D-myo-inositol 4,5-bisphosphate => 1-Phosphatidyl-1D-myo-inositol 4-phosphate. 1-Phosphatidyl-D-myo-inositol 4,5-bisphosphate + H2O <=> 1-Phosphatidyl-1D-myo-inositol 4-phosphate + Orthophosphate (R04404, EC 3.1.3.36). Catalysed by inositol polyphosphate 5-phosphatase INPP5B/F: Ocrl (115880203); inositol polyphosphate 5-phosphatase INPP5E: 115884388; synaptojanin: 115875105.
- 1-Phosphatidyl-1D-myo-inositol 4-phosphate => 1-Phosphatidyl-1D-myo-inositol 3,4-bisphosphate. ATP + 1-Phosphatidyl-1D-myo-inositol 4-phosphate <=> ADP + 1-Phosphatidyl-1D-myo-inositol 3,4-bisphosphate (R05795, EC 2.7.1.154). Catalysed by phosphatidylinositol-4-phosphate 3-kinase: Pi3K68D (115876959); phosphoinositide-3-kinase regulatory subunit alpha/beta/delta: Pi3K21B (115876841).
- 1-Phosphatidyl-1D-myo-inositol 3,4-bisphosphate => 1-Phosphatidyl-1D-myo-inositol 3-phosphate. D-myo-Inositol 3,4-bisphosphate + H2O <=> 1D-myo-Inositol 3-phosphate + Orthophosphate (R04372, EC 3.1.3.66). Catalysed by inositol polyphosphate-4-phosphatase: 115889869.
- 1-Phosphatidyl-1D-myo-inositol 3-phosphate => 1-Phosphatidyl-D-myo-inositol. 1-Phosphatidyl-1D-myo-inositol 3-phosphate + H2O <=> 1-Phosphatidyl-D-myo-inositol + Orthophosphate (R03363, EC 3.1.3.67). Catalysed by phosphatidylinositol-3,4,5-trisphosphate 3-phosphatase and dual-specificity protein phosphatase PTEN: Pten (115881019).
- 1-Phosphatidyl-D-myo-inositol => 1-Phosphatidyl-1D-myo-inositol 3-phosphate. ATP + 1-Phosphatidyl-D-myo-inositol <=> ADP + 1-Phosphatidyl-1D-myo-inositol 3-phosphate (R03362, EC 2.7.1.137, 2.7.1.154). Catalysed by phosphatidylinositol 3-kinase: Pi3K59F (115881983); phosphatidylinositol-4-phosphate 3-kinase: Pi3K68D; phosphoinositide-3-kinase regulatory subunit alpha/beta/delta: Pi3K21B.
- 1-Phosphatidyl-1D-myo-inositol 3-phosphate => 1-Phosphatidyl-1D-myo-inositol 3,5-bisphosphate. ATP + 1-Phosphatidyl-1D-myo-inositol 3-phosphate <=> ADP + 1-Phosphatidyl-1D-myo-inositol 3,5-bisphosphate (R05802, EC 2.7.1.150). Catalysed by 1-phosphatidylinositol-3-phosphate 5-kinase: 115887498.
- 1-Phosphatidyl-1D-myo-inositol 3,5-bisphosphate => 1-Phosphatidyl-1D-myo-inositol 5-phosphate. 1-Phosphatidyl-1D-myo-inositol 3,5-bisphosphate + H2O <=> 1-Phosphatidyl-1D-myo-inositol 5-phosphate + Orthophosphate (R10928, EC 3.1.3.95). Catalysed by myotubularin-related protein 1/2: mtm (115885641); myotubularin-related protein 3/4: 115881484; myotubularin-related protein 6/7/8: Mtmr6 (115877702); myotubularin-related protein 14: EDTP (115876858).
- 1-Phosphatidyl-1D-myo-inositol 5-phosphate => 1-Phosphatidyl-D-myo-inositol 4,5-bisphosphate. ATP + 1-Phosphatidyl-1D-myo-inositol 5-phosphate <=> ADP + 1-Phosphatidyl-D-myo-inositol 4,5-bisphosphate (R05803, EC 2.7.1.149). Catalysed by 1-phosphatidylinositol-5-phosphate 4-kinase: 115875659, 115875685.
- 1-Phosphatidyl-D-myo-inositol 4,5-bisphosphate => Phosphatidylinositol-3,4,5-trisphosphate. ATP + 1-Phosphatidyl-D-myo-inositol 4,5-bisphosphate <=> ADP + Phosphatidylinositol-3,4,5-trisphosphate (R04545, EC 2.7.1.153). Catalysed by phosphatidylinositol-4,5-bisphosphate 3-kinase catalytic subunit alpha/beta/delta: 115888539, 115888540; phosphoinositide-3-kinase regulatory subunit alpha/beta/delta: Pi3K21B.
- Phosphatidylinositol-3,4,5-trisphosphate => 1-Phosphatidyl-D-myo-inositol 4,5-bisphosphate. Phosphatidylinositol-3,4,5-trisphosphate + H2O <=> 1-Phosphatidyl-D-myo-inositol 4,5-bisphosphate + Orthophosphate (R04513, EC 3.1.3.67). Catalysed by phosphatidylinositol-3,4,5-trisphosphate 3-phosphatase and dual-specificity protein phosphatase PTEN: Pten.
- 1-Phosphatidyl-D-myo-inositol 4,5-bisphosphate => 1-Phosphatidyl-1D-myo-inositol 5-phosphate. 1-Phosphatidyl-D-myo-inositol 4,5-bisphosphate + H2O <=> 1-Phosphatidyl-1D-myo-inositol 5-phosphate + Orthophosphate (R08981, EC 3.1.3.78). Catalysed by phosphatidylinositol-4,5-bisphosphate 4-phosphatase: 115877178.
- Phosphatidylinositol-3,4,5-trisphosphate => 1-Phosphatidyl-1D-myo-inositol 3,4-bisphosphate. Phosphatidylinositol-3,4,5-trisphosphate + H2O <=> 1-Phosphatidyl-1D-myo-inositol 3,4-bisphosphate + Orthophosphate (R09827, EC 3.1.3.36). Catalysed by inositol polyphosphate 5-phosphatase INPP5B/F: Ocrl; inositol polyphosphate 5-phosphatase INPP5E: 115884388; synaptojanin: 115875105.
- 1-Phosphatidyl-1D-myo-inositol 4-phosphate => 1,2-Diacyl-sn-glycerol + 1D-myo-Inositol 1,4-bisphosphate. 1-Phosphatidyl-1D-myo-inositol 4-phosphate + H2O <=> 1D-myo-Inositol 1,4-bisphosphate + 1,2-Diacyl-sn-glycerol (R10952, EC 3.1.4.11). Catalysed by phosphatidylinositol phospholipase C, gamma-1: sl; phosphatidylinositol phospholipase C, beta: Plc21C, norpA; phosphatidylinositol phospholipase C, epsilon: 115881970.
- 1-Phosphatidyl-1D-myo-inositol 4-phosphate => 1-Phosphatidyl-D-myo-inositol. 1-Phosphatidyl-1D-myo-inositol 4-phosphate + H2O <=> 1-Phosphatidyl-D-myo-inositol + Orthophosphate (R11680, EC 3.1.3.-). Catalysed by phosphatidylinositol 4-phosphatase: 115878102; phosphatidylinositol 4-phosphatase: sp3 (115880497).
- 1-Phosphatidyl-D-myo-inositol => 1-Phosphatidyl-1D-myo-inositol 5-phosphate. ATP + 1-Phosphatidyl-D-myo-inositol <=> ADP + 1-Phosphatidyl-1D-myo-inositol 5-phosphate (R10951, EC 2.7.1.150). Catalysed by 1-phosphatidylinositol-3-phosphate 5-kinase: 115887498.

## Other genes on the map
- 115885680: putative inositol monophosphatase 3 [K15759; EC 3.1.3.7]
- Itpr (115876815): inositol 1,4,5-trisphosphate receptor isoform X1 [K04958]
- Pkc53E (115877169): protein kinase C, brain isozyme [K02677; EC 2.7.11.13]
- 115875458: calmodulin-like protein 4 isoform X1 [K02183]
- 115875577: calmodulin-alpha isoform X1 [K02183]
- Eip63F-1 (115885565): calcium-binding protein E63-1 isoform X1 [K02183]
- 115889306: calmodulin-A-like isoform X1 [K02183]

This pathway is Phosphatidylinositol signaling system - Sitophilus oryzae (rice weevil).
KEGG pathway soy04070
Class: Environmental Information Processing > Signal transduction
